Lipoic acid metabolism - Burkholderia ubonensis
KEGG pathway bub00785
Organism: Burkholderia ubonensis (Prokaryotes > Bacteria > Betaproteobacteria > Burkholderia)
The steps and any description are KEGG's general ones. This genome's genes are matched to them by orthology.
Class: Metabolism > Metabolism of cofactors and vitamins

## Pyruvate oxidation, pyruvate => acetyl-CoA (module M00307, complete in this genome)
1. Pyruvate + Thiamin diphosphate => 2-(alpha-Hydroxyethyl)thiamine diphosphate. Pyruvate + Thiamin diphosphate <=> 2-(alpha-Hydroxyethyl)thiamine diphosphate + CO2 (R00014, EC 1.2.4.1). Catalysed by pyruvate dehydrogenase E1 component: aceE (BW23_2779).
2. 2-(alpha-Hydroxyethyl)thiamine diphosphate + Enzyme N6-(lipoyl)lysine <=> [Dihydrolipoyllysine-residue acetyltransferase] S-acetyldihydrolipoyllysine + Thiamin diphosphate (R03270, EC 1.2.4.1). Catalysed by pyruvate dehydrogenase E1 component: aceE.
3. [Dihydrolipoyllysine-residue acetyltransferase] S-acetyldihydrolipoyllysine => Acetyl-CoA + Enzyme N6-(dihydrolipoyl)lysine. Acetyl-CoA + Enzyme N6-(dihydrolipoyl)lysine <=> CoA + [Dihydrolipoyllysine-residue acetyltransferase] S-acetyldihydrolipoyllysine (R02569, EC 2.3.1.12). Catalysed by pyruvate dehydrogenase E2 component (dihydrolipoyllysine-residue acetyltransferase): aceF (BW23_2780).
- Alternative to steps 1-3: Pyruvate => Acetyl-CoA. Pyruvate + CoA + NAD+ <=> Acetyl-CoA + CO2 + NADH + H+ (R00209, EC 1.2.1.104). Catalysed by pyruvate dehydrogenase E1 component: aceE; dihydrolipoyl dehydrogenase: lpdA (BW23_237), lpdA (BW23_2781), lpdA (BW23_5911); pyruvate dehydrogenase E2 component (dihydrolipoyllysine-residue acetyltransferase): aceF.
4. Enzyme N6-(dihydrolipoyl)lysine <=> Enzyme N6-(lipoyl)lysine. Enzyme N6-(dihydrolipoyl)lysine + NAD+ <=> Enzyme N6-(lipoyl)lysine + NADH + H+ (R07618, EC 1.8.1.4). Catalysed by dihydrolipoyl dehydrogenase: lpdA.

## Lipoic acid biosynthesis, plants and bacteria, octanoyl-ACP => dihydrolipoyl-E2/H (module M00881, complete in this genome)
1. Octanoyl-[acp] => [Lipoyl-carrier protein E2]-N6-octanoyl-L-lysine. Octanoyl-[acp] + Lipoyl-carrier protein E2 <=> [Lipoyl-carrier protein E2]-N6-octanoyl-L-lysine + Acyl-carrier protein (R12427, EC 2.3.1.181). Catalysed by lipoyl(octanoyl) transferase: lipB (BW23_1997).
2. [Lipoyl-carrier protein E2]-N6-octanoyl-L-lysine => Enzyme N6-(dihydrolipoyl)lysine. [Lipoyl-carrier protein E2]-N6-octanoyl-L-lysine + [Fe-S] cluster scaffold protein carrying a [4Fe-4S]2+ cluster + 2 S-Adenosyl-L-methionine + 2 Reduced [2Fe-2S] ferredoxin + 8 H+ <=> Enzyme N6-(dihydrolipoyl)lysine + [Fe-S] cluster scaffold protein + 2 Hydrogen sulfide + 4 Fe2+ + 2 L-Methionine + 2 5'-Deoxyadenosine + 2 Oxidized [2Fe-2S] ferredoxin (R12423, EC 2.8.1.8). Catalysed by lipoyl synthase: lipA (BW23_1998).
3. From the substrate of step 1: Octanoyl-[acp] => [Glycine cleavage system H]-N6-octanoyl-L-lysine. Octanoyl-[acp] + Glycine cleavage system H <=> [Glycine cleavage system H]-N6-octanoyl-L-lysine + Acyl-carrier protein (R12428, EC 2.3.1.181). Catalysed by lipoyl(octanoyl) transferase: lipB.
4. [Glycine cleavage system H]-N6-octanoyl-L-lysine => Dihydrolipoylprotein. [Glycine cleavage system H]-N6-octanoyl-L-lysine + [Fe-S] cluster scaffold protein carrying a [4Fe-4S]2+ cluster + 2 S-Adenosyl-L-methionine + 2 Reduced [2Fe-2S] ferredoxin + 8 H+ <=> Dihydrolipoylprotein + [Fe-S] cluster scaffold protein + 2 Hydrogen sulfide + 4 Fe2+ + 2 L-Methionine + 2 5'-Deoxyadenosine + 2 Oxidized [2Fe-2S] ferredoxin (R12424, EC 2.8.1.8). Catalysed by lipoyl synthase: lipA.

## Glycine cleavage system (module M00621, complete in this genome)
1. Glycine + Lipoylprotein <=> [Protein]-S8-aminomethyldihydrolipoyllysine + CO2 (R03425, EC 1.4.4.2). Catalysed by glycine cleavage system P protein (glycine dehydrogenase): gcvP (BW23_1570).
2. [Protein]-S8-aminomethyldihydrolipoyllysine + Tetrahydrofolate <=> Dihydrolipoylprotein + 5,10-Methylenetetrahydrofolate + Ammonia (R04125, EC 2.1.2.10). Catalysed by glycine cleavage system T protein (aminomethyltransferase): gcvT (BW23_1568).
3. Dihydrolipoylprotein <=> Lipoylprotein. Dihydrolipoylprotein + NAD+ <=> Lipoylprotein + NADH + H+ (R03815, EC 1.8.1.4). Catalysed by dihydrolipoyl dehydrogenase: lpdA.
4. From the substrate of step 2: Glycine + Tetrahydrofolate => Ammonia + 5,10-Methylenetetrahydrofolate. Glycine + Tetrahydrofolate + NAD+ <=> 5,10-Methylenetetrahydrofolate + Ammonia + CO2 + NADH + H+ (R01221, EC 1.4.1.27). Catalysed by glycine cleavage system P protein (glycine dehydrogenase): gcvP; dihydrolipoyl dehydrogenase: lpdA; glycine cleavage system T protein (aminomethyltransferase): gcvT; glycine cleavage system H protein: gcvH (BW23_1569).

## Further reactions
- Links Enzyme N6-(dihydrolipoyl)lysine + 2-Methylpropanoyl-CoA and [Dihydrolipoyllysine-residue (2-methylpropanoyl)transferase] S-(2-methylpropanoyl)dihydrolipoyllysine. 2-Methylpropanoyl-CoA + Enzyme N6-(dihydrolipoyl)lysine <=> CoA + [Dihydrolipoyllysine-residue (2-methylpropanoyl)transferase] S-(2-methylpropanoyl)dihydrolipoyllysine (R02662, EC 2.3.1.168). Catalysed by 2-oxoisovalerate dehydrogenase E2 component (dihydrolipoyl transacylase): BW23_2139, bkdB (BW23_5910).
- Links Enzyme N6-(dihydrolipoyl)lysine + (S)-2-Methylbutanoyl-CoA and [Dihydrolipoyllysine-residue (2-methylpropanoyl)transferase] S-(2-methylbutanoyl)dihydrolipoyllysine. (S)-2-Methylbutanoyl-CoA + Enzyme N6-(dihydrolipoyl)lysine <=> CoA + [Dihydrolipoyllysine-residue (2-methylpropanoyl)transferase] S-(2-methylbutanoyl)dihydrolipoyllysine (R03174, EC 2.3.1.168). Catalysed by 2-oxoisovalerate dehydrogenase E2 component (dihydrolipoyl transacylase): BW23_2139, bkdB.
- Links Enzyme N6-(dihydrolipoyl)lysine + 3-Methylbutanoyl-CoA and [Dihydrolipoyllysine-residue (2-methylpropanoyl)transferase] S-(3-methylbutanoyl)dihydrolipoyllysine. 3-Methylbutanoyl-CoA + Enzyme N6-(dihydrolipoyl)lysine <=> CoA + [Dihydrolipoyllysine-residue (2-methylpropanoyl)transferase] S-(3-methylbutanoyl)dihydrolipoyllysine (R04097, EC 2.3.1.168). Catalysed by 2-oxoisovalerate dehydrogenase E2 component (dihydrolipoyl transacylase): BW23_2139, bkdB.
- 2-Oxoglutarate + Thiamin diphosphate => 3-Carboxy-1-hydroxypropyl-ThPP. 2-Oxoglutarate + Thiamin diphosphate <=> 3-Carboxy-1-hydroxypropyl-ThPP + CO2 (R00621, EC 1.2.4.2). Catalysed by 2-oxoglutarate dehydrogenase E1 component: sucA (BW23_239).
- 3-Carboxy-1-hydroxypropyl-ThPP + Enzyme N6-(lipoyl)lysine <=> [Dihydrolipoyllysine-residue succinyltransferase] S-succinyldihydrolipoyllysine + Thiamin diphosphate (R03316, EC 1.2.4.2). Catalysed by 2-oxoglutarate dehydrogenase E1 component: sucA.
- Links Thiamin diphosphate + 3-Methyl-2-oxobutanoic acid and 2-Methyl-1-hydroxypropyl-ThPP. 3-Methyl-2-oxobutanoic acid + Thiamin diphosphate <=> 2-Methyl-1-hydroxypropyl-ThPP + CO2 (R07599, EC 1.2.4.4). Catalysed by 2-oxoisovalerate dehydrogenase E1 component subunit alpha: pdhA (BW23_2137), bkdA1 (BW23_5908); 2-oxoisovalerate dehydrogenase E1 component subunit beta: BW23_2138, bkdA2 (BW23_5909).
- Links 2-Methyl-1-hydroxypropyl-ThPP + Enzyme N6-(lipoyl)lysine and Thiamin diphosphate + [Dihydrolipoyllysine-residue (2-methylpropanoyl)transferase] S-(2-methylpropanoyl)dihydrolipoyllysine. 2-Methyl-1-hydroxypropyl-ThPP + Enzyme N6-(lipoyl)lysine <=> [Dihydrolipoyllysine-residue (2-methylpropanoyl)transferase] S-(2-methylpropanoyl)dihydrolipoyllysine + Thiamin diphosphate (R07600, EC 1.2.4.4). Catalysed by 2-oxoisovalerate dehydrogenase E1 component subunit alpha: pdhA, bkdA1; 2-oxoisovalerate dehydrogenase E1 component subunit beta: BW23_2138, bkdA2.
- Links Thiamin diphosphate + 4-Methyl-2-oxopentanoate and 3-Methyl-1-hydroxybutyl-ThPP. 4-Methyl-2-oxopentanoate + Thiamin diphosphate <=> 3-Methyl-1-hydroxybutyl-ThPP + CO2 (R07601, EC 1.2.4.4). Catalysed by 2-oxoisovalerate dehydrogenase E1 component subunit alpha: pdhA, bkdA1; 2-oxoisovalerate dehydrogenase E1 component subunit beta: BW23_2138, bkdA2.
- Links 3-Methyl-1-hydroxybutyl-ThPP + Enzyme N6-(lipoyl)lysine and Thiamin diphosphate + [Dihydrolipoyllysine-residue (2-methylpropanoyl)transferase] S-(3-methylbutanoyl)dihydrolipoyllysine. 3-Methyl-1-hydroxybutyl-ThPP + Enzyme N6-(lipoyl)lysine <=> [Dihydrolipoyllysine-residue (2-methylpropanoyl)transferase] S-(3-methylbutanoyl)dihydrolipoyllysine + Thiamin diphosphate (R07602, EC 1.2.4.4). Catalysed by 2-oxoisovalerate dehydrogenase E1 component subunit alpha: pdhA, bkdA1; 2-oxoisovalerate dehydrogenase E1 component subunit beta: BW23_2138, bkdA2.
- Links Thiamin diphosphate + (S)-3-Methyl-2-oxopentanoic acid and 2-Methyl-1-hydroxybutyl-ThPP. (S)-3-Methyl-2-oxopentanoic acid + Thiamin diphosphate <=> 2-Methyl-1-hydroxybutyl-ThPP + CO2 (R07603, EC 1.2.4.4). Catalysed by 2-oxoisovalerate dehydrogenase E1 component subunit alpha: pdhA, bkdA1; 2-oxoisovalerate dehydrogenase E1 component subunit beta: BW23_2138, bkdA2.
- Links 2-Methyl-1-hydroxybutyl-ThPP + Enzyme N6-(lipoyl)lysine and Thiamin diphosphate + [Dihydrolipoyllysine-residue (2-methylpropanoyl)transferase] S-(2-methylbutanoyl)dihydrolipoyllysine. 2-Methyl-1-hydroxybutyl-ThPP + Enzyme N6-(lipoyl)lysine <=> [Dihydrolipoyllysine-residue (2-methylpropanoyl)transferase] S-(2-methylbutanoyl)dihydrolipoyllysine + Thiamin diphosphate (R07604, EC 1.2.4.4). Catalysed by 2-oxoisovalerate dehydrogenase E1 component subunit alpha: pdhA, bkdA1; 2-oxoisovalerate dehydrogenase E1 component subunit beta: BW23_2138, bkdA2.
- [Dihydrolipoyllysine-residue succinyltransferase] S-glutaryldihydrolipoyllysine => Enzyme N6-(dihydrolipoyl)lysine + Glutaryl-CoA. Glutaryl-CoA + Enzyme N6-(dihydrolipoyl)lysine <=> CoA + [Dihydrolipoyllysine-residue succinyltransferase] S-glutaryldihydrolipoyllysine (R02571, EC 2.3.1.61). Catalysed by 2-oxoglutarate dehydrogenase E2 component (dihydrolipoamide succinyltransferase): sucB (BW23_238).
- [Dihydrolipoyllysine-residue succinyltransferase] S-succinyldihydrolipoyllysine => Succinyl-CoA + Enzyme N6-(dihydrolipoyl)lysine. Succinyl-CoA + Enzyme N6-(dihydrolipoyl)lysine <=> CoA + [Dihydrolipoyllysine-residue succinyltransferase] S-succinyldihydrolipoyllysine (R02570, EC 2.3.1.61). Catalysed by 2-oxoglutarate dehydrogenase E2 component (dihydrolipoamide succinyltransferase): sucB.

## Compounds on the reference map, across all species
CO2; Ammonia; Pyruvate; Acetyl-CoA; 2-Oxoglutarate; Glycine; Thiamin diphosphate; Succinyl-CoA; Tetrahydrofolate; 3-Methyl-2-oxobutanoic acid; 5,10-Methylenetetrahydrofolate; 4-Methyl-2-oxopentanoate; 2-Oxoadipate; Glutaryl-CoA; 2-Methylpropanoyl-CoA; (S)-3-Methyl-2-oxopentanoic acid; [Protein]-S8-aminomethyldihydrolipoyllysine; Octanoyl-CoA; Lipoylprotein; Dihydrolipoate; 3-Methylbutanoyl-CoA; Dihydrolipoylprotein; 2-(alpha-Hydroxyethyl)thiamine diphosphate; 3-Carboxy-1-hydroxypropyl-ThPP; Octanoyl-[acp]; [Dihydrolipoyllysine-residue succinyltransferase] S-glutaryldihydrolipoyllysine; Octanoic acid; Enzyme N6-(lipoyl)lysine; Enzyme N6-(dihydrolipoyl)lysine; 3-Methyl-1-hydroxybutyl-ThPP; [Dihydrolipoyllysine-residue (2-methylpropanoyl)transferase] S-(3-methylbutanoyl)dihydrolipoyllysine; 2-Methyl-1-hydroxypropyl-ThPP; [Dihydrolipoyllysine-residue (2-methylpropanoyl)transferase] S-(2-methylpropanoyl)dihydrolipoyllysine; 2-Methyl-1-hydroxybutyl-ThPP; [Dihydrolipoyllysine-residue (2-methylpropanoyl)transferase] S-(2-methylbutanoyl)dihydrolipoyllysine; (S)-2-Methylbutanoyl-CoA; Lipoyl-AMP; (R)-Lipoate; [Dihydrolipoyllysine-residue succinyltransferase] S-succinyldihydrolipoyllysine; [Dihydrolipoyllysine-residue acetyltransferase] S-acetyldihydrolipoyllysine; [Glycine cleavage system H]-N6-octanoyl-L-lysine; [Lipoyl-carrier protein E2]-N6-octanoyl-L-lysine; Dihydrolipoyl-AMP; 4-Carboxy-1-hydroxybutyryl-ThPP

## Modules complete in this genome
- Glycine cleavage system (M00621)
- Pyruvate oxidation, pyruvate => acetyl-CoA (M00307)
- Lipoic acid biosynthesis, plants and bacteria, octanoyl-ACP => dihydrolipoyl-E2/H (M00881)

## Related pathways
- Citrate cycle (TCA cycle); Fatty acid biosynthesis; Glycine, serine and threonine metabolism; Valine, leucine and isoleucine degradation; Lysine degradation; Pyruvate metabolism
